Organism: Cucumis sativus L.
Source: MapMan bin assignment (PLAZA 5.0)

Geranyl synthase complex (3):
CsaV3_2G017600, CsaV3_6G042470, CsaV3_7G001340

Farnesyl synthase (2):
CsaV3_6G002810 CsaV3_7G023860

Synthase (3):
CsaV3_2G017600, CsaV3_6G042470, CsaV3_7G001340

MapMan bin: Secondary metabolism > terpenoids > isoprenyl diphosphate biosynthesis
Identifier: 9.1.3
Parent bin: Secondary metabolism > terpenoids
Child terms with annotated genes: Secondary metabolism > terpenoids > isoprenyl diphosphate biosynthesis > geranyl diphosphate synthase complex (3); Secondary metabolism > terpenoids > isoprenyl diphosphate biosynthesis > farnesyl diphosphate synthase (2); Secondary metabolism > terpenoids > isoprenyl diphosphate biosynthesis > isoprenyl diphosphate synthase (IDS) (3)
